A KEGG organism pathway
Organism: Microcaecilia unicolor (Eukaryotes > Animals > Amphibians > Gymnophiona)
Projected from a reference pathway through KEGG orthologs, so not all of it need apply to this organism.

[Reaction sequence 1 (genes listed for only part of it)]
Step 1: Lactosylceramide => GM3. CMP-N-acetylneuraminate + Lactosylceramide <=> CMP + GM3 (R05937, EC 2.4.3.9). Catalysed by lactosylceramide alpha-2,3-sialyltransferase (sialyltransferase 9): ST3GAL5 (115461338).
Step 2: GM3 => GD3. Reaction R05940. No gene is listed for this step.
Step 3: GD3 => GT3. CMP-N-acetylneuraminate + GD3 <=> CMP + GT3 (R05947, EC 2.4.3.8). Catalysed by alpha-N-acetyl-neuraminate alpha-2,8-sialyltransferase (sialyltransferase 8E): ST8SIA5 (115461859).

[Further reactions]
Lactosylceramide => GA2. UDP-N-acetyl-D-galactosamine + Lactosylceramide <=> UDP + GA2 (R05938, EC 2.4.1.92). Catalysed by (N-Acetylneuraminyl)-galactosylglucosylceramide N-acetylgalactosaminyltransferase: B4GALNT1 (115465835).
GA2 => Asialo-GM1. UDP-D-galactose + GA2 <=> UDP + Asialo-GM1 (R05956, EC 2.4.1.62). Catalysed by ganglioside galactosyltransferase: B3GALT4 (115466148).
Asialo-GM1 => GM1b. CMP-N-acetylneuraminate + Asialo-GM1 <=> CMP + GM1b (R05957, EC 2.4.3.2). Catalysed by beta-galactoside alpha-2,3-sialyltransferase (sialyltransferase 4A): 115459609, ST3GAL1 (115480611); beta-galactoside alpha-2,3-sialyltransferase (sialyltransferase 4B): ST3GAL2 (115470434).
GM1b => GD1c. CMP-N-acetylneuraminate + GM1b <=> CMP + GD1c (R05958). Catalysed by alpha-N-acetyl-neuraminate alpha-2,8-sialyltransferase (sialyltransferase 8E): ST8SIA5.
GM1b => GD1a. CMP-N-acetylneuraminate + GM1b <=> CMP + GD1a (R05959, EC 2.4.3.7). Catalysed by N-acetylgalactosaminide alpha-2,6-sialyltransferase (sialyltransferase 7C): 115471850; N-acetylgalactosaminide alpha-2,6-sialyltransferase (sialyltransferase 7D): ST6GALNAC4 (115474917); N-acetylgalactosaminide alpha-2,6-sialyltransferase (sialyltransferase 7E): ST6GALNAC5 (115472133); N-acetylgalactosaminide alpha-2,6-sialyltransferase (sialyltransferase 7F): ST6GALNAC6 (115473200).
GM3 => GM2. UDP-N-acetyl-D-galactosamine + GM3 <=> UDP + GM2 (R05939, EC 2.4.1.92). Catalysed by (N-Acetylneuraminyl)-galactosylglucosylceramide N-acetylgalactosaminyltransferase: B4GALNT1.
GM2 => GM1. UDP-D-galactose + GM2 <=> UDP + GM1 (R05941, EC 2.4.1.62). Catalysed by ganglioside galactosyltransferase: B3GALT4.
GM1 => GD1a. CMP-N-acetylneuraminate + GM1 <=> CMP + GD1a (R05942, EC 2.4.3.2). Catalysed by beta-galactoside alpha-2,3-sialyltransferase (sialyltransferase 4A): 115459609, ST3GAL1; beta-galactoside alpha-2,3-sialyltransferase (sialyltransferase 4B): ST3GAL2.
GD1a => GT1a. CMP-N-acetylneuraminate + GD1a <=> CMP + GT1a (R05943, EC 2.4.3.-). Catalysed by alpha-N-acetyl-neuraminate alpha-2,8-sialyltransferase (sialyltransferase 8E): ST8SIA5.
GD1a => GT1aalpha. CMP-N-acetylneuraminate + GD1a <=> CMP + GT1aalpha (R05945). Catalysed by N-acetylgalactosaminide alpha-2,6-sialyltransferase (sialyltransferase 7F): ST6GALNAC6.
GM1 => GM2. GM1 + H2O <=> GM2 + D-Galactose (R06010, EC 3.2.1.23). Catalysed by beta-galactosidase: 115473996.
GM2 => GM3. GM2 + H2O <=> GM3 + N-Acetyl-D-galactosamine (R06004, EC 3.2.1.52). Catalysed by hexosaminidase: HEXA (115457930), HEXB (115463082).
GD3 => GD2. UDP-N-acetyl-D-galactosamine + GD3 <=> UDP + GD2 (R05946, EC 2.4.1.92). Catalysed by (N-Acetylneuraminyl)-galactosylglucosylceramide N-acetylgalactosaminyltransferase: B4GALNT1.
GD2 => GD1b. UDP-D-galactose + GD2 <=> UDP + GD1b (R05948, EC 2.4.1.62). Catalysed by ganglioside galactosyltransferase: B3GALT4.
GD1b => GT1b. CMP-N-acetylneuraminate + GD1b <=> CMP + GT1b (R05949, EC 2.4.3.2). Catalysed by beta-galactoside alpha-2,3-sialyltransferase (sialyltransferase 4A): 115459609, ST3GAL1; beta-galactoside alpha-2,3-sialyltransferase (sialyltransferase 4B): ST3GAL2.
GT1b => GQ1b. CMP-N-acetylneuraminate + GT1b <=> CMP + GQ1b (R05950, EC 2.4.99.-). Catalysed by alpha-N-acetyl-neuraminate alpha-2,8-sialyltransferase (sialyltransferase 8E): ST8SIA5.
GT1b => GQ1balpha. CMP-N-acetylneuraminate + GT1b <=> CMP + GQ1balpha (R05951). Catalysed by N-acetylgalactosaminide alpha-2,6-sialyltransferase (sialyltransferase 7F): ST6GALNAC6.
GT3 => GT2. UDP-N-acetyl-D-galactosamine + GT3 <=> UDP + GT2 (R05952, EC 2.4.1.92). Catalysed by (N-Acetylneuraminyl)-galactosylglucosylceramide N-acetylgalactosaminyltransferase: B4GALNT1.
GT2 => GT1c. UDP-D-galactose + GT2 <=> UDP + GT1c (R05953, EC 2.4.1.62). Catalysed by ganglioside galactosyltransferase: B3GALT4.

[Other genes on the map]
115458926: MFS transporter, PAT family, solute carrier family 33 (acetyl-CoA transportor), member 1 [K03372; EC 2.3.1.-]
SLC33A1 (115478364): MFS transporter, PAT family, solute carrier family 33 (acetyl-CoA transportor), member 1 [K03372; EC 2.3.1.-]

Name of this pathway: Glycosphingolipid biosynthesis - ganglio series - Microcaecilia unicolor
KEGG pathway muo00604
Class: Metabolism > Glycan biosynthesis and metabolism

[Modules complete in this genome]
Glycosphingolipid biosynthesis, ganglio series, LacCer => GT3 (M00069)
